Spermidine biosynthesis in Auraticoccus cholistanensis

Class: Amine and polyamine biosynthesis. Proteins placed by automatic annotation (unreviewed entries).

Sub-pathway: spermidine from putrescine
Step 1 of 1: spermidine synthase (EC 2.5.1.16). Genes: speE (GC722_12295, A0A6A9UV21)
  S-adenosyl 3-(methylsulfanyl)propylamine + putrescine = S-methyl-5'-thioadenosine + spermidine + H(+) [RHEA:12721]
